Pyridoxine 5'-phosphate biosynthesis in Candidatus Nitrosacidicoccus tergens

Class: Cofactor biosynthesis. Proteins placed by automatic annotation (unreviewed entries).

Sub-pathway: pyridoxine 5'-phosphate from D-erythrose 4-phosphate
Step 3 of 5: phosphoserine transaminase (EC 2.6.1.52). Genes: serC (NSCAC_0878, A0A7G1Q9N0)
  O-phospho-L-serine + 2-oxoglutarate = 3-phosphooxypyruvate + L-glutamate [RHEA:14329]
  4-(phosphooxy)-L-threonine + 2-oxoglutarate = (R)-3-hydroxy-2-oxo-4-phosphooxybutanoate + L-glutamate [RHEA:16573]
Step 4 of 5: 4-hydroxythreonine-4-phosphate dehydrogenase (EC 1.1.1.262). Genes: pdxA (NSCAC_1052, A0A7G1Q9T0)
  4-(phosphooxy)-L-threonine + NAD(+) = 3-amino-2-oxopropyl phosphate + CO2 + NADH [RHEA:32275]
Step 5 of 5: pyridoxine 5'-phosphate synthase (EC 2.6.99.2). Genes: pdxJ (NSCAC_0392, A0A7G1Q8P3)
  3-amino-2-oxopropyl phosphate + 1-deoxy-D-xylulose 5-phosphate = pyridoxine 5'-phosphate + phosphate + 2 H2O + H(+) [RHEA:15265]
